A KEGG organism pathway
Organism: Streptomonospora litoralis (Prokaryotes > Bacteria > Actinomycetota > Streptomonospora)
The steps and any description are KEGG's general ones. This genome's genes are matched to them by orthology.

Reaction sequence 1 (genes listed for only part of it)
(1) D-Glucose 1-phosphate => dTDP-glucose. dTTP + D-Glucose 1-phosphate <=> Diphosphate + dTDP-glucose (R02328, EC 2.7.7.24). Catalysed by glucose-1-phosphate thymidylyltransferase: rmlA2 (EKD16_15570).
(2) dTDP-glucose => dTDP-4-oxo-6-deoxy-D-glucose. dTDP-glucose <=> dTDP-4-oxo-6-deoxy-D-glucose + H2O (R06513, EC 4.2.1.46). Catalysed by dTDP-glucose 4,6-dehydratase: EKD16_13605, strE (EKD16_15565).
(3) dTDP-4-oxo-6-deoxy-D-glucose => dTDP-4-dehydro-beta-L-rhamnose. Reaction R06514. No gene is listed for this step.
(4) dTDP-4-dehydro-beta-L-rhamnose => dTDP-L-rhamnose. Reaction R02777. No gene is listed for this step.

Further reactions
D-Glucose 6-phosphate <=> 1D-myo-Inositol 3-phosphate (R07324, EC 5.5.1.4). Catalysed by myo-inositol-1-phosphate synthase: ino1 (EKD16_24915).
1D-myo-Inositol 3-phosphate => myo-Inositol. 1D-myo-Inositol 3-phosphate + H2O <=> myo-Inositol + Orthophosphate (R01187, EC 3.1.3.25). Catalysed by myo-inositol-1(or 4)-monophosphatase: suhB (EKD16_14810).
D-Glucose => D-Glucose 6-phosphate. ATP + D-Glucose <=> ADP + D-Glucose 6-phosphate (R00299, EC 2.7.1.2). Catalysed by glucokinase: glk (EKD16_12455); glucokinase: glkA (EKD16_02470).

Compounds on the reference map, across all species
D-Glucose; D-Glucose 6-phosphate; D-Glucose 1-phosphate; myo-Inositol; Streptomycin; dTDP-4-dehydro-beta-L-rhamnose; 2,4,6/3,5-Pentahydroxycyclohexanone; dTDP-glucose; Streptidine 6-phosphate; Streptomycin 6-phosphate; 1-Amino-1-deoxy-scyllo-inositol; Dihydrostreptomycin 6-phosphate; 1-Amino-1-deoxy-scyllo-inositol 4-phosphate; 1-Guanidino-1-deoxy-scyllo-inositol 4-phosphate; 1D-1-Guanidino-3-amino-1,3-dideoxy-scyllo-inositol; dTDP-L-rhamnose; dTDP-L-dihydrostreptose; 1D-myo-Inositol 3-phosphate; 1-Guanidino-1-deoxy-scyllo-inositol; 1D-1-Guanidino-1-deoxy-3-dehydro-scyllo-inositol; O-(1->4)-alpha-L-Dihydrostreptosyl-streptidine 6-phosphate; NDP-N-methyl-L-glucosamine; N1-Amidinostreptamine 6-phosphate; dTDP-4-oxo-6-deoxy-D-glucose

The pathway described above: Streptomycin biosynthesis - Streptomonospora litoralis
KEGG pathway strr00521
Class: Metabolism > Biosynthesis of other secondary metabolites

Streptomycin is an aminocyclitol-aminoglycoside antibiotic produced by Streptomyces griseus. Streptomycin consists of aminocyclitol (streptidine), 6-deoxyhexose (streptose), and N-methyl-L-glucosamine moieties, which are formed by independent biosynthetic pathways. All of the moieties are derived from D-glucose. The streptidine moiety is synthesized via myo-inositol, which is then oxidized at C-1 and transaminated to give scyllo-inosamine. After phosphorylation, the compound is transamidinated by arginine. The same procedure is repeated at the C-3 position. The streptose moiety is made from D-glucose via a dTDP-glucose pathway. The exact biosynthetic route for the N-methyl-L-glucosamine moiety is unknown, though the biosynthetic gene cluster have been proposed.

Related pathways
Polyketide sugar unit biosynthesis
